Homologous recombination - Peredibacter starrii
KEGG pathway psti03440
Organism: Peredibacter starrii (Prokaryotes > Bacteria > Bdellovibrionota > Peredibacter)
Projected from a reference pathway through KEGG orthologs, so not all of it need apply to this organism.
Class: Genetic Information Processing > Replication and repair

## Genes
- recJ (SOO65_15950): single-stranded-DNA-specific exonuclease RecJ [K07462; EC 3.1.-.-]
- SOO65_07015: single-stranded DNA-binding protein [K03111]
- SOO65_19530: single-stranded DNA-binding protein [K03111]
- recF (SOO65_01430): DNA replication and repair protein RecF [K03629]
- recR (SOO65_01765): recombination mediator RecR [K06187]
- recA (SOO65_02295): recombinase RecA [K03553]
- polA (SOO65_03245): DNA polymerase I [K02335; EC 2.7.7.7]
- ruvA (SOO65_00785): Holliday junction branch migration protein RuvA [K03550]
- ruvB (SOO65_00780): Holliday junction branch migration DNA helicase RuvB [K03551; EC 5.6.2.4]
- ruvC (SOO65_00790): crossover junction endodeoxyribonuclease RuvC [K01159; EC 3.1.21.10]
- SOO65_02320: ATP-dependent DNA helicase RecG [K03655; EC 5.6.2.4]
- dnaE (SOO65_17960): DNA polymerase III subunit alpha [K02337; EC 2.7.7.7]
- dnaN (SOO65_01425): DNA polymerase III subunit beta [K02338; EC 2.7.7.7]
- dnaX (SOO65_01755): DNA polymerase III subunit gamma/tau [K02343; EC 2.7.7.7]
- SOO65_13245: hypothetical protein [K02341; EC 2.7.7.7]
- SOO65_10055: 3'-5' exonuclease [K02342; EC 2.7.7.7]
- SOO65_15365: 3'-5' exonuclease [K02342; EC 2.7.7.7]
- priA (SOO65_01205): primosomal protein N' [K04066; EC 5.6.2.4]
